A KEGG organism pathway
Organism: Streptomyces paludis (Prokaryotes > Bacteria > Actinomycetota > Streptomyces)
Derived from the reference map by orthology, which does not show that the pathway is active here.
Only part of this genome's gene assignments is listed here.

Reactions:
2,5-Dichloro-carboxymethylenebut-2-en-4-olide => 2,5-Dichloro-4-oxohex-2-enedioate. 2,5-Dichloro-carboxymethylenebut-2-en-4-olide + H2O <=> 2,5-Dichloro-4-oxohex-2-enedioate (R06835, EC 3.1.1.45). Catalysed by carboxymethylenebutenolidase: DVK44_19265.
Chloroacetic acid => Glycolate. Chloroacetic acid + H2O <=> Glycolate + Hydrochloric acid (R05287, EC 3.8.1.3). Catalysed by haloacetate dehalogenase: DVK44_18325.
cis-2-Chloro-4-carboxymethylenebut-2-en-1,4-olide => 2-Chloromaleylacetate. cis-2-Chloro-4-carboxymethylenebut-2-en-1,4-olide + H2O <=> 2-Chloromaleylacetate (R05511, EC 3.1.1.45). Catalysed by carboxymethylenebutenolidase: DVK44_19265.
trans-4-Carboxymethylenebut-2-en-4-olide => 2-Maleylacetate. trans-4-Carboxymethylenebut-2-en-4-olide + H2O <=> 2-Maleylacetate (R06838, EC 3.1.1.45). Catalysed by carboxymethylenebutenolidase: DVK44_19265.
cis-4-Carboxymethylenebut-2-en-4-olide => 2-Maleylacetate. cis-4-Carboxymethylenebut-2-en-4-olide + H2O <=> 2-Maleylacetate (R03893, EC 3.1.1.45). Catalysed by carboxymethylenebutenolidase: DVK44_19265.
Protoanemonin => cis-Acetylacrylate. Protoanemonin + H2O <=> cis-Acetylacrylate (R05510, EC 3.1.1.45). Catalysed by carboxymethylenebutenolidase: DVK44_19265.
2,3,5-Trichlorodienelactone => 2,3,5-Trichloromaleylacetate. 2,3,5-Trichlorodienelactone + H2O <=> 2,3,5-Trichloromaleylacetate (R09136, EC 3.1.1.45). Catalysed by carboxymethylenebutenolidase: DVK44_19265.

Name of this pathway: Chlorocyclohexane and chlorobenzene degradation - Streptomyces paludis
KEGG pathway spad00361
Class: Metabolism > Xenobiotics biodegradation and metabolism
